Novobiocin biosynthesis - Paraburkholderia terricola
KEGG pathway pts00401
Organism: Paraburkholderia terricola (Prokaryotes > Bacteria > Betaproteobacteria > Paraburkholderia)
The steps and any description are KEGG's general ones. This genome's genes are matched to them by orthology.
Only part of this genome's gene assignments is listed here.
Class: Metabolism > Biosynthesis of other secondary metabolites

[Reactions]
* L-Tyrosine <=> 3-(4-Hydroxyphenyl)pyruvate. L-Tyrosine + 2-Oxoglutarate <=> 3-(4-Hydroxyphenyl)pyruvate + L-Glutamate (R00734, EC 2.6.1.1, 2.6.1.57, 2.6.1.9). Catalysed by aspartate aminotransferase: CUJ90_31415; histidinol-phosphate aminotransferase: CUJ90_01735, CUJ90_13645, CUJ90_16345; aromatic-amino-acid transaminase: CUJ90_05535, CUJ90_30100.
